FoF1-type ATP synthase in Janthinobacterium Marseille

Genome GCF_000013625.1 (Betaproteobacteria); 8 of 12 orthologous groups present.

- AtpA, FoF1-type ATP synthase, alpha subunit (COG0056; EC 7.1.2.2): MMA_RS18800 (WP_012081465.1, 511 aa)
  ATP + H2O + 4 H(+)(in) = ADP + phosphate + 5 H(+)(out)
- AtpD, FoF1-type ATP synthase, beta subunit (COG0055; EC 7.1.2.2): MMA_RS18790 (WP_012081463.1, 466 aa)
  ATP + H2O + 4 H(+)(in) = ADP + phosphate + 5 H(+)(out)
- AtpG, FoF1-type ATP synthase, gamma subunit (COG0224; EC 7.1.2.2): MMA_RS18795 (WP_012081464.1, 289 aa)
  ATP + H2O + 4 H(+)(in) = ADP + phosphate + 5 H(+)(out)
- AtpH, FoF1-type ATP synthase, delta subunit (COG0712; EC 7.1.2.2): MMA_RS18805 (WP_012081466.1, 177 aa)
  ATP + H2O + 4 H(+)(in) = ADP + phosphate + 5 H(+)(out)
- AtpC, FoF1-type ATP synthase, epsilon subunit (COG0355; EC 7.1.2.2): MMA_RS18785 (WP_012081462.1, 140 aa)
  ATP + H2O + 4 H(+)(in) = ADP + phosphate + 5 H(+)(out)
- AtpB, FoF1-type ATP synthase, membrane subunit a (COG0356; EC 7.1.2.2): MMA_RS18820 (WP_012081468.1, 273 aa)
  ATP + H2O + 4 H(+)(in) = ADP + phosphate + 5 H(+)(out)
- AtpF, FoF1-type ATP synthase, membrane subunit b or b' (COG0711; EC 7.1.2.2): MMA_RS18810 (WP_012081467.1, 156 aa)
  ATP + H2O + 4 H(+)(in) = ADP + phosphate + 5 H(+)(out)
- AtpI, FoF1-type ATP synthase accessory protein AtpI (COG3312; EC 7.1.2.2): MMA_RS18825 (WP_012081469.1, 112 aa)
  ATP + H2O + 4 H(+)(in) = ADP + phosphate + 5 H(+)(out)
Not found in this genome: AtpE (COG0636), AtpZ (COG5336), Atp1 (COG5756), AtpR (COG5757)
